ATP-dependent chromatin remodeling - Paramacrobiotus metropolitanus
KEGG pathway pmeo03082
Organism: Paramacrobiotus metropolitanus (Eukaryotes > Animals > other Ecdysozoa > Tardigrades)
Derived from the reference map by orthology, which does not show that the pathway is active here.
Only part of this genome's gene assignments is listed here.
Class: Genetic Information Processing > Chromosome

Genes:
- 129597751: RuvB-like protein 1 [K04499; EC 5.6.2.4]
- 129583748: ubiquitin carboxyl-terminal hydrolase isozyme L5-like [K05610; EC 3.4.19.12]
- 129594617: actin, cytoplasmic 1-like [K05692]
- 129599202: actin, cytoplasmic 1 [K05692]
- 129600713: LOW QUALITY PROTEIN: actin, clone 403-like [K05692]
- 129581443: histone deacetylase 1-like [K06067; EC 3.5.1.98]
- 129598846: transformation/transcription domain-associated protein [K08874]
- 129591405: histone acetyltransferase HTATIP [K11304; EC 2.3.1.48]
- 129585777: inhibitor of growth protein 3 [K11319]
- 129597681: RuvB-like protein 2 [K11338; EC 5.6.2.3]
- 129593299: methyl-CpG-binding domain protein 2 [K11590]
- 129592060: chromodomain-helicase-DNA-binding protein 4 [K11643; EC 5.6.2.-]
- 129581490: SWI/SNF-related matrix-associated actin-dependent regulator of chromatin subfamily B member 1 [K11648]
- 129596183: SWI/SNF-related matrix-associated actin-dependent regulator of chromatin subfamily D [K11650]
- 129593248: actin-like protein 6B [K11652]
- 129587196: SWI/SNF-related matrix-associated actin-dependent regulator of chromatin subfamily A member 5 [K11654; EC 5.6.2.-]
- 129582560: metastasis-associated protein MTA [K11660]
- 129589035: actin-related protein 6 [K11662]
- 129585684: zinc finger HIT domain-containing protein 1 [K11663]
- 129592786: vacuolar protein sorting-associated protein 72 [K11664]
- 129589962: chromatin-remodeling ATPase INO80 [K11665; EC 5.6.2.-]
- 129588366: INO80 complex subunit C [K11667]
- 129586366: actin-related protein 5 [K11672]
- 129587605: actin-related protein 8 [K11673]
- 129601802: bromodomain-containing protein 7 [K11723]
- 129602259: protein polybromo-1 [K11757]
- 129586332: zinc finger protein ubi-d4 [K13196]
